Isopentenyl diphosphate biosynthesis via DXP pathway in Arthrobacter cupressi

Class: Isoprenoid biosynthesis. Proteins placed by automatic annotation (unreviewed entries).

Sub-pathway: isopentenyl diphosphate from 1-deoxy-D-xylulose 5-phosphate
Step 1 of 6: 1-deoxy-D-xylulose-5-phosphate reductoisomerase (EC 1.1.1.267). Genes: dxr (SAMN05216555_10874, A0A1G8RUA3)
  2-C-methyl-D-erythritol 4-phosphate + NADP(+) = 1-deoxy-D-xylulose 5-phosphate + NADPH + H(+) [RHEA:13717]
Step 2 of 6: 2-C-methyl-D-erythritol 4-phosphate cytidylyltransferase (EC 2.7.7.60). Genes: ispD (SAMN05216555_11911, A0A1G8XH45)
  2-C-methyl-D-erythritol 4-phosphate + CTP + H(+) = 4-CDP-2-C-methyl-D-erythritol + diphosphate [RHEA:13429]
Step 3 of 6: 4-(cytidine 5'-diphospho)-2-C-methyl-D-erythritol kinase (EC 2.7.1.148). Genes: ispE (SAMN05216555_101375, A0A1G8IVR1)
  4-CDP-2-C-methyl-D-erythritol + ATP = 4-CDP-2-C-methyl-D-erythritol 2-phosphate + ADP + H(+) [RHEA:18437]
Step 4 of 6: 2-C-methyl-D-erythritol 2,4-cyclodiphosphate synthase (EC 4.6.1.12). Genes: ispF (SAMN05216555_11910, A0A1G8XGH9)
  4-CDP-2-C-methyl-D-erythritol 2-phosphate = 2-C-methyl-D-erythritol 2,4-cyclic diphosphate + CMP [RHEA:23864]
Step 5 of 6: (E)-4-hydroxy-3-methylbut-2-enyl-diphosphate synthase (flavodoxin) (EC 1.17.7.3). Genes: ispG (SAMN05216555_10877, A0A1G8RUF1)
  (2E)-4-hydroxy-3-methylbut-2-enyl diphosphate + oxidized [flavodoxin] + H2O + 2 H(+) = 2-C-methyl-D-erythritol 2,4-cyclic diphosphate + reduced [flavodoxin] [RHEA:43604]
Step 6 of 6: 4-hydroxy-3-methylbut-2-enyl diphosphate reductase (EC 1.17.7.4). Genes: ispH (SAMN05216555_105161, A0A1G8PHF4)
  dimethylallyl diphosphate + 2 oxidized [2Fe-2S]-[ferredoxin] + H2O = (2E)-4-hydroxy-3-methylbut-2-enyl diphosphate + 2 reduced [2Fe-2S]-[ferredoxin] + 2 H(+) [RHEA:24825]
  isopentenyl diphosphate + 2 oxidized [2Fe-2S]-[ferredoxin] + H2O = (2E)-4-hydroxy-3-methylbut-2-enyl diphosphate + 2 reduced [2Fe-2S]-[ferredoxin] + 2 H(+) [RHEA:24488]
